guanine and guanosine salvage II

Organism: Zea mays Oh43
Source: MaizeGDB_E2P2_Oh43 E2P2 pathway table (computationally predicted pathway/genome database)

Reaction steps:
1. guanosine + H2O => D-ribofuranose + guanine (EC 3.2.2.1; RXN0-366)
   enzyme: purine nucleosidase, encoded by Zm00039ab096730
2. guanine + 5-phospho-α-D-ribose 1-diphosphate => GMP + diphosphate (EC 2.4.2.8; GUANPRIBOSYLTRAN-RXN)
   enzyme: hypoxanthine phosphoribosyltransferase, encoded by Zm00039ab288530

Genes (2): Zm00039ab096730, Zm00039ab288530

Identifier: PWY-6599
Pathway class: Guanine and Guanosine Salvage
Evidence in the reference record: computational

Summary (from the reference record of this pathway):
Many organisms can synthesize guanosine nucleotides de novo. In that route GMP (GMP) is synthesized via inosine-5'-phosphate (IMP) and xanthosine-5-phosphate (XMP), which is converted to GMP by the action of GMP synthetase, an enzyme that can use either glutamine or ammonia as substrate (see guanosine nucleotides de novo biosynthesis). Note that the free base guanine or the ribonucleoside guanosine are not produced via the de novo pathway. Many organisms also use salvage enzymes to obtain purine bases and nucleosides and convert them to the corresponding nucleotides. The pathway described here is used by both prokaryotic and eukaryotic organisms for this purpose. For example, all parasitic protozoa (e.g. Plasmodium, Toxoplasma, Leishmania, Trypanosoma) lack the ability to synthesize purine nucleotides de novoand use this salvage pathway to convert purine bases and nucleosides obtained from their hosts to the corresponding nucleotides [PMID 3920982, 6316234]. After their uptake by specific transporters [PMID 7443300, 10743614] the purine nucleosides are first hydrolyzed to ribose and a base by nucleoside hydrolases. The bases are then converted to the concomitant nucleotides by xanthine-guanine phosphoribosyltransferase, which utilizes 5-phospho-α-D-ribose 1-diphosphate to convert the free base to the mononucleotide GMP. Nucleoside hydrolases from parasites are attractive drug targets against parasitic protozoa since no such activity has been reported thus far in mammalian cells [PMID 6396514]. The pathway has also been described in green plants. Other routes from guanosine to GMP are described in guanine and guanosine salvage I and guanine and guanosine salvage III.
